Organism: Schrenkiella parvula
Source: MapMan bin assignment (PLAZA 5.0)

Genes assigned to this bin (1):
- Sp7g16350

MapMan bin: DNA damage response > DNA damage sensing and signalling > DNA damage checkpoint activation > 9-1-1 DNA damage sensor complex > component RAD1-LIKE
Identifier: 14.1.3.2.2
Parent bin: DNA damage response > DNA damage sensing and signalling > DNA damage checkpoint activation > 9-1-1 DNA damage sensor complex
